Selenocysteinyl-tRNA(Sec) biosynthesis in Acinetobacter schindleri NIPH 900

Class: Aminoacyl-tRNA biosynthesis. Proteins placed by automatic annotation (unreviewed entries).

Sub-pathway: L-seryl-tRNA(Sec) from L-serine and tRNA(Sec)
Step 1 of 1: serine--tRNA ligase (EC 6.1.1.11). Genes: serS (F965_01663, N8Y048)
  tRNA(Sec) + L-serine + ATP = L-seryl-tRNA(Sec) + AMP + diphosphate + H(+) [RHEA:42580]
  tRNA(Ser) + L-serine + ATP = L-seryl-tRNA(Ser) + AMP + diphosphate + H(+) [RHEA:12292]
